Phospholipid metabolism in Nitrosomonas mobilis

Class: Lipid metabolism. Proteins placed by automatic annotation (unreviewed entries).

Member: acyl phosphate:glycerol-3-phosphate acyltransferase (EC 2.3.1.275). Genes: plsY (NSMM_350032, A0A1G5SDI7)
  an acyl phosphate + sn-glycerol 3-phosphate = a 1-acyl-sn-glycero-3-phosphate + phosphate [RHEA:34075]
Member: phosphate acyltransferase (EC 2.3.1.274). Genes: plsX (NSMM_150088, A0A1G5SC13)
  a fatty acyl-[ACP] + phosphate = an acyl phosphate + holo-[ACP] [RHEA:42292]
